Gut microbiome atlas model msp_1085: Pyruvate metabolism
Organism: unclassified Oscillibacter (metagenomic species pangenome msp_1085)
10 reactions.
The model file names no subsystems; reactions are grouped by the subsystem or pathway that their identifiers have in BiGG, VMH, KEGG or MetaCyc, so a group may be only a fragment of its pathway.

- 2 Cytochrome c3+ + L-Lactate -> Pyruvate + 2 H+ + 2 Cytochrome c2+ in the cytosol. (S)-Lactate:ferricytochrome-c 2-oxidoreductase (EC 1.1.2.3), no gene assigned.
- O2 + Phosphate + Pyruvate + 2 H+ -> CO2 + H2O2 + Acetylphosphate in the cytosol. Pyruvate:oxygen 2-oxidoreductase (phosphorylating) (EC 1.2.3.3), no gene assigned.
- NAD + L-Malate <-> NADH + CO2 + Pyruvate in the cytosol. (S)-Malate:NADP+ oxidoreductase(oxaloacetate-decarboxylating) (EC 1.1.1.38, 1.1.1.39, 1.1.1.40, 4.1.1.3), no gene assigned.
- NADP + L-Malate <-> NADPH + CO2 + Pyruvate in the cytosol. (S)-Malate:NADP+ oxidoreductase(oxaloacetate-decarboxylating) (EC 1.1.1.38, 1.1.1.39, 1.1.1.40, 4.1.1.3), no gene assigned.
- Oxaloacetate + H+ -> CO2 + Pyruvate in the cytosol. Oxaloacetate carboxy-lyase (EC 4.1.1.3), no gene assigned.
- Acetyl-CoA + Propionate <-> Acetate + Propionyl-CoA in the cytosol. Acetyl-CoA:propanoate CoA-transferase (EC 2.8.3.1), no gene assigned.
- H2O + (R)-S-Lactoylglutathione -> GSH + H+ + D-Lactate in the cytosol. S-(2-Hydroxyacyl)glutathione hydrolase (EC 3.1.2.6), no gene assigned.
- Phosphoenolpyruvate + NDP -> Pyruvate + NTP in the cytosol. NTP:pyruvate O2-phosphotransferase (EC 2.7.1.40), no gene assigned.
- (R)-S-Lactoylglutathione -> GSH + 2-Oxopropanal in the cytosol. (R)-S-Lactoylglutathione methylglyoxal-lyase (isomerizing) (EC 4.4.1.5), no gene assigned.
- NADH + H+ + 2-Oxopropanal -> NAD + D-Lactaldehyde in the cytosol. (R)-Lactaldehyde:NAD+ oxidoreductase (EC 1.1.1.78, 1.1.1.79, 1.1.1.21), no gene assigned.